AGORA2 Lactobacillus casei ERR2221303: Glycolysis/gluconeogenesis
Organism: Lactobacillus casei ERR2221303
31 reactions and 46 genes.
Reactions are grouped by the subsystem they have in other AGORA2 strains.

reaction | equation | compartment | EC | gene rule | PMID
6PHBG: 6-phospho-beta-glucosidase | H2O + Salicin 6-phosphate → 2-(Hydroxymethyl)phenol + D-Glucose 6-phosphate | cytoplasm | 3.2.1.86 | ERR2221303.contigs.RAST.CDS.1289 or ERR2221303.contigs.RAST.CDS.1211 or ERR2221303.contigs.RAST.CDS.2779 or ERR2221303.contigs.RAST.CDS.1610 or ERR2221303.contigs.RAST.CDS.1435 | -
G6PI: alpha-D-Glucose 6-phosphate ketol-isomerase | D-Glucose 6-phosphate ⇌ beta-D-glucose 6-phosphate | cytoplasm | 5.3.1.9 | ERR2221303.contigs.RAST.CDS.1412 or ERR2221303.contigs.RAST.CDS.1149 | -
G6PI3: beta-D-Glucose 6-phosphate ketol-isomerase | beta-D-glucose 6-phosphate ⇌ D-Fructose 6-phosphate | cytoplasm | 5.3.1.9 | ERR2221303.contigs.RAST.CDS.1412 or ERR2221303.contigs.RAST.CDS.1149 | -
PFK: Phosphofructokinase | ATP + D-Fructose 6-phosphate → ADP + D-Fructose 1,6-bisphosphate + H+ | cytoplasm | 2.7.1.11 | ERR2221303.contigs.RAST.CDS.2283 | -
FBA: Fructose-Bisphosphate Aldolase | D-Fructose 1,6-bisphosphate ⇌ Dihydroxyacetone phosphate + Glyceraldehyde 3-phosphate | cytoplasm | 4.1.2.13 | ERR2221303.contigs.RAST.CDS.2151 or ERR2221303.contigs.RAST.CDS.2017 or ERR2221303.contigs.RAST.CDS.1382 or ERR2221303.contigs.RAST.CDS.2050 or ERR2221303.contigs.RAST.CDS.1656 or ERR2221303.contigs.RAST.CDS.2084 or ERR2221303.contigs.RAST.CDS.1572 | -
TPI: Triose-Phosphate Isomerase | Dihydroxyacetone phosphate ⇌ Glyceraldehyde 3-phosphate | cytoplasm | 5.3.1.1 | ERR2221303.contigs.RAST.CDS.2588 or ERR2221303.contigs.RAST.CDS.1571 | -
GAPD: Glyceraldehyde-3-Phosphate Dehydrogenase | Glyceraldehyde 3-phosphate + NAD+ + phosphate ⇌ 3-Phospho-D-glyceroyl phosphate + H+ + NADH | cytoplasm | 1.2.1.12, 1.2.1.59 | ERR2221303.contigs.RAST.CDS.2319 or ERR2221303.contigs.RAST.CDS.2586 | -
PGK: Phosphoglycerate Kinase | 3-Phospho-D-glycerate + ATP ⇌ 3-Phospho-D-glyceroyl phosphate + ADP | cytoplasm | 2.7.2.3 | ERR2221303.contigs.RAST.CDS.2587 | -
FBP: Fructose-Bisphosphatase | D-Fructose 1,6-bisphosphate + H2O → D-Fructose 6-phosphate + phosphate | cytoplasm | 3.1.3.11 | ERR2221303.contigs.RAST.CDS.859 or ERR2221303.contigs.RAST.CDS.860 | -
PGI: Glucose-6-Phosphate Isomerase | D-Glucose 6-phosphate ⇌ D-Fructose 6-phosphate | cytoplasm | 5.3.1.9 | ERR2221303.contigs.RAST.CDS.1412 or ERR2221303.contigs.RAST.CDS.1149 | -
PGMT2: phosphoglucomutase | beta D-Glucose 1-phosphate ⇌ beta-D-glucose 6-phosphate | cytoplasm | 5.4.2.2 | ERR2221303.contigs.RAST.CDS.2602 | -
PGMT: Phosphoglucomutase | D-Glucose 1-phosphate ⇌ D-Glucose 6-phosphate | cytoplasm | 5.4.2.2, 5.4.2.5, 5.4.2.8 | - | -
6PHBG2: Salicin 6 phosphate glucohydrolase | H2O + Salicin 6-phosphate → 2-(Hydroxymethyl)phenol + beta-D-glucose 6-phosphate | cytoplasm | 3.2.1.86 | ERR2221303.contigs.RAST.CDS.1289 or ERR2221303.contigs.RAST.CDS.1211 or ERR2221303.contigs.RAST.CDS.1610 or ERR2221303.contigs.RAST.CDS.2779 or ERR2221303.contigs.RAST.CDS.1435 | -
AB6PGH: Arbutin 6-phosphate glucohydrolase | Arbutin 6-phosphate + H2O → D-Glucose 6-phosphate + Hydroquinone | cytoplasm | 3.2.1.86 | ERR2221303.contigs.RAST.CDS.1289 or ERR2221303.contigs.RAST.CDS.1610 or ERR2221303.contigs.RAST.CDS.2779 or ERR2221303.contigs.RAST.CDS.1435 or ERR2221303.contigs.RAST.CDS.1211 | -
AB6PGH2: Arbutin 6-phosphate glucohydrolase | Arbutin 6-phosphate + H2O → beta-D-glucose 6-phosphate + Hydroquinone | cytoplasm | 3.2.1.86 | ERR2221303.contigs.RAST.CDS.1211 or ERR2221303.contigs.RAST.CDS.1610 or ERR2221303.contigs.RAST.CDS.2779 or ERR2221303.contigs.RAST.CDS.1435 or ERR2221303.contigs.RAST.CDS.1289 | -
ACS: Acetyl Coenzyme A Synthetase | Acetate + ATP + CoA → Acetyl-CoA + AMP + Diphosphate | cytoplasm | 6.2.1.1 | - | -
PDHbr: pyruvate dehydrogenase (dihydrolipoamide) reversible | S-Acetyldihydrolipoamide + CoA ⇌ Acetyl-CoA + dihydrolipoamide | cytoplasm | 2.3.1.12 | ERR2221303.contigs.RAST.CDS.2233 | -
PDHc: pyruvate dehydrogenase (dihydrolipoamide dehydrogenase) | dihydrolipoamide + NAD+ → H+ + lipoamide + NADH | cytoplasm | 1.8.1.4 | ERR2221303.contigs.RAST.CDS.2370 or ERR2221303.contigs.RAST.CDS.2234 | -
ALCD2x: alcohol dehydrogenase (ethanol) | Ethanol + NAD+ ⇌ Acetaldehyde + H+ + NADH | cytoplasm | 1.1.1.1, 1.1.1.71 | ERR2221303.contigs.RAST.CDS.3114 or ERR2221303.contigs.RAST.CDS.2818 | -
BGLA1: 6-phospho-beta-glucosidase | 6-Phospho-beta-D-glucosyl-(1,4)-D-glucose + H2O → D-Glucose 6-phosphate + D-glucose | cytoplasm | 3.2.1.86 | ERR2221303.contigs.RAST.CDS.1435 or ERR2221303.contigs.RAST.CDS.2779 or ERR2221303.contigs.RAST.CDS.1610 or ERR2221303.contigs.RAST.CDS.1211 or ERR2221303.contigs.RAST.CDS.1289 | -
GALM1r: aldose 1-epimerase (glucose), reversible | beta D-glucose ⇌ D-glucose | cytoplasm | 5.1.3.3 | ERR2221303.contigs.RAST.CDS.1224 or ERR2221303.contigs.RAST.CDS.2986 | -
HEX1: Hexokinase (D-Glucose:ATP) | ATP + D-glucose → ADP + D-Glucose 6-phosphate + H+ | cytoplasm | 2.7.1.1, 2.7.1.2 | ERR2221303.contigs.RAST.CDS.1875 | -
ENO: Enolase | D-Glycerate 2-phosphate ⇌ H2O + Phosphoenolpyruvate | cytoplasm | 4.2.1.11 | ERR2221303.contigs.RAST.CDS.675 or ERR2221303.contigs.RAST.CDS.2589 | -
PYK: Pyruvate Kinase | ADP + H+ + Phosphoenolpyruvate → ATP + Pyruvate | cytoplasm | 2.7.1.40 | ERR2221303.contigs.RAST.CDS.2284 | -
LDH_L: L-Lactate Dehydrogenase | L-lactate + NAD+ ⇌ H+ + NADH + Pyruvate | cytoplasm | 1.1.1.27 | ERR2221303.contigs.RAST.CDS.954 or ERR2221303.contigs.RAST.CDS.1010 or ERR2221303.contigs.RAST.CDS.2235 or ERR2221303.contigs.RAST.CDS.2942 | -
PPDK: Pyruvate,phosphate dikinase. | ATP + phosphate + Pyruvate → AMP + H+ + Phosphoenolpyruvate + Diphosphate | cytoplasm | 2.7.9.1 | ERR2221303.contigs.RAST.CDS.620 | -
FRUK: fructose-1-phosphate kinase | ATP + D-Fructose 1-phosphate → ADP + D-Fructose 1,6-bisphosphate + H+ | cytoplasm | 2.7.1.56 | (ERR2221303.contigs.RAST.CDS.2269 or ERR2221303.contigs.RAST.CDS.1521) and ERR2221303.contigs.RAST.CDS.2994 | -
GLGC: glucose-1-phosphate adenylyltransferase | ATP + D-Glucose 1-phosphate + H+ → ADP alpha-D-glucoside(2-) + Diphosphate | cytoplasm | 2.7.7.27 | ERR2221303.contigs.RAST.CDS.867 and ERR2221303.contigs.RAST.CDS.868 | -
HEXb: ATPD-glucose 6-phosphotransferase | ATP + beta D-glucose → ADP + beta-D-glucose 6-phosphate + H+ | cytoplasm | 2.7.1.1 | ERR2221303.contigs.RAST.CDS.1875 | -
PFK_2: Phosphofructokinase | ATP + D-Tagatose 6-phosphate → ADP + H+ + D-Tagatose 1,6-biphosphate | cytoplasm | 2.7.1.11 | (ERR2221303.contigs.RAST.CDS.2994 and (ERR2221303.contigs.RAST.CDS.2269 or ERR2221303.contigs.RAST.CDS.1521)) or ERR2221303.contigs.RAST.CDS.2283 | -
PGM: Phosphoglycerate Mutase | D-Glycerate 2-phosphate ⇌ 3-Phospho-D-glycerate | cytoplasm | 5.4.2.1, 5.4.2.11, 5.4.2.12 | ERR2221303.contigs.RAST.CDS.618 or ERR2221303.contigs.RAST.CDS.2729 | -

Genes: ERR2221303.contigs.RAST.CDS.1289, ERR2221303.contigs.RAST.CDS.1211, ERR2221303.contigs.RAST.CDS.2779, ERR2221303.contigs.RAST.CDS.1610, ERR2221303.contigs.RAST.CDS.1435, ERR2221303.contigs.RAST.CDS.3114, ERR2221303.contigs.RAST.CDS.2818, ERR2221303.contigs.RAST.CDS.675, ERR2221303.contigs.RAST.CDS.2589, ERR2221303.contigs.RAST.CDS.2151, ERR2221303.contigs.RAST.CDS.2017, ERR2221303.contigs.RAST.CDS.1382, ERR2221303.contigs.RAST.CDS.2050, ERR2221303.contigs.RAST.CDS.1656, ERR2221303.contigs.RAST.CDS.2084, ERR2221303.contigs.RAST.CDS.1572, ERR2221303.contigs.RAST.CDS.859, ERR2221303.contigs.RAST.CDS.860, ERR2221303.contigs.RAST.CDS.2269, ERR2221303.contigs.RAST.CDS.1521, ERR2221303.contigs.RAST.CDS.2994, ERR2221303.contigs.RAST.CDS.1412, ERR2221303.contigs.RAST.CDS.1149, ERR2221303.contigs.RAST.CDS.1224, ERR2221303.contigs.RAST.CDS.2986, ERR2221303.contigs.RAST.CDS.2319, ERR2221303.contigs.RAST.CDS.2586, ERR2221303.contigs.RAST.CDS.867, ERR2221303.contigs.RAST.CDS.868, ERR2221303.contigs.RAST.CDS.1875, ERR2221303.contigs.RAST.CDS.954, ERR2221303.contigs.RAST.CDS.1010, ERR2221303.contigs.RAST.CDS.2235, ERR2221303.contigs.RAST.CDS.2942, ERR2221303.contigs.RAST.CDS.2233, ERR2221303.contigs.RAST.CDS.2370, ERR2221303.contigs.RAST.CDS.2234, ERR2221303.contigs.RAST.CDS.2283, ERR2221303.contigs.RAST.CDS.2587, ERR2221303.contigs.RAST.CDS.618, ERR2221303.contigs.RAST.CDS.2729, ERR2221303.contigs.RAST.CDS.2602, ERR2221303.contigs.RAST.CDS.620, ERR2221303.contigs.RAST.CDS.2284, ERR2221303.contigs.RAST.CDS.2588, ERR2221303.contigs.RAST.CDS.1571